Organism: Trifolium subterraneum. Proteins placed by automatic annotation (unreviewed entries).

Sub-pathway: (R)-mevalonate from acetyl-CoA
Step 2 of 3: hydroxymethylglutaryl-CoA synthase (EC 2.3.3.10). Genes: TSUD_292910 (A0A2Z6MXH9)
  acetoacetyl-CoA + acetyl-CoA + H2O = (3S)-3-hydroxy-3-methylglutaryl-CoA + CoA + H(+) [RHEA:10188]
Step 3 of 3: hydroxymethylglutaryl-CoA reductase (NADPH) (EC 1.1.1.34). Genes: TSUD_155590 (A0A2Z6MSU6), TSUD_223100 (A0A2Z6N8S8), TSUD_223300 (A0A2Z6N8U5), TSUD_223280 (A0A2Z6NF28)
  (R)-mevalonate + 2 NADP(+) + CoA = (3S)-3-hydroxy-3-methylglutaryl-CoA + 2 NADPH + 2 H(+) [RHEA:15989]

Not placed at a step:
Other members. Genes: TSUD_223290 (A0A2Z6M9C8), TSUD_223340 (A0A2Z6MDN6)

Pathway: (R)-mevalonate biosynthesis (metabolic intermediate biosynthesis) in Trifolium subterraneum.
